One subsystem of Agreia_sp__Leaf335_SEED_model (roschlec/phdproject), a genome-scale metabolic model of Agreia sp. Leaf335: 16 reactions and 19 genes.
The model file names no subsystems; reactions are grouped by the subsystem or pathway that their identifiers have in BiGG, VMH, KEGG or MetaCyc, so a group may be only a fragment of its pathway.

1. rxn04673, EC 2.5.1.-
   1-4-Dihydroxy-2-naphthoate + Phytyl diphosphate → CO2 + PPi + 2 H+ + Demethylphylloquinone  (cytosol_0)
   Genes: fig|1736340.4.peg.1083

2. rxn04674, EC 2.1.1.163
   S-Adenosyl-L-methionine + Demethylphylloquinone → S-Adenosyl-homocysteine + H+ + Vitamin K1  (cytosol_0)
   Genes: fig|1736340.4.peg.317

3. L-Tyrosine:2-oxoglutarate aminotransferase, EC 2.6.1.1, 2.6.1.5, 2.6.1.57
   2-Oxoglutarate + L-Tyrosine ⇌ L-Glutamate + p-hydroxyphenylpyruvate  (cytosol_0)
   Genes: (fig|1736340.4.peg.2466 or fig|1736340.4.peg.1728 or fig|1736340.4.peg.1124 or fig|1736340.4.peg.2157 or fig|1736340.4.peg.2904 or fig|1736340.4.peg.847 or fig|1736340.4.peg.408) or (fig|1736340.4.peg.3156 and fig|1736340.4.peg.1156)

4. Chorismate hydroxymutase, EC 5.4.4.2, 5.4.99.6
   Chorismate ⇌ Isochorismate  (cytosol_0)
   Genes: fig|1736340.4.peg.314 or fig|1736340.4.peg.314 or fig|1736340.4.peg.314

5. 2 succinyl 5 enolpyruvyl 6 hydroxy 3 cyclohexene 1 carboxylate synthase, EC 2.2.1.9
   2-Oxoglutarate + H+ + Isochorismate → CO2 + 2-Succinyl-5-enolpyruvyl-6-hydroxy-3-cyclohexene-1-carboxylate  (cytosol_0)
   Genes: fig|1736340.4.peg.309

6. 1R 6R 6 hydroxy 2 succinylcyclohexa 2 4 diene 1 carboxylate hydrolyase 2 succinylbenzoate forming, EC 4.2.1.113
   SHCHC → H2O + Succinylbenzoate  (cytosol_0)
   Genes: fig|1736340.4.peg.506 or fig|1736340.4.peg.291

7. O-Succinylbenzoate:CoA ligase (AMP-forming), EC 6.2.1.26
   ATP + CoA + Succinylbenzoate → PPi + AMP + H+ + Succinylbenzoyl-CoA  (cytosol_0)
   Genes: fig|1736340.4.peg.303

8. 4 2 carboxyphenyl 4 oxobutanoyl CoA dehydratase cyclizing, EC 4.1.3.36
   H+ + Succinylbenzoyl-CoA → H2O + 1,4-Dihydroxy-2-naphthoyl-CoA  (cytosol_0)
   Genes: fig|1736340.4.peg.295

9. chorismate pyruvate-lyase (4-hydroxybenzoate-forming), EC 4.1.3.40
   Chorismate → Pyruvate + 4-Hydroxybenzoate  (cytosol_0)
   Genes: unknown gene

10. all trans octaprenyl diphosphate 4 hydroxybenzoate 3 octaprenyltransferase, EC 2.5.1.-, 2.5.1.39
   Farnesylfarnesylgeraniol + 4-Hydroxybenzoate → PPi + H+ + 3-Octaprenyl-4-hydroxybenzoate  (cytosol_0)
   Genes: unknown gene

11. 3 octaprenyl 4 hydroxybenzoate carboxy lyase, EC 4.1.1.-
   3-Octaprenyl-4-hydroxybenzoate + H+ → CO2 + 2-Octaprenylphenol  (cytosol_0)
   Genes: unknown gene

12. rxn03394, EC 1.14.13.-
   NADPH + O2 + H+ + 2-Octaprenylphenol → H2O + NADP + 2-Octaprenyl-6-hydroxyphenol  (cytosol_0)
   Genes: fig|1736340.4.peg.3349 or fig|1736340.4.peg.2232

13. S adenosyl L methionine 3 all trans octaprenylbenzene 1 2 diol 2 O methyltransferase, EC 2.1.1.222
   S-Adenosyl-L-methionine + 2-Octaprenyl-6-hydroxyphenol → 2-Octaprenyl-6-methoxyphenol + H+ + S-Adenosyl-homocysteine  (cytosol_0)
   Genes: unknown gene

14. rxn03397_c0, EC 2.1.1.201
   S-Adenosyl-L-methionine + 2-Octaprenyl-6-methoxy-1,4-benzoquinone → 2-Octaprenyl-3-methyl-6-methoxy-1,4-benzoquinone + S-Adenosyl-homocysteine + H+  (cytosol_0)
   Genes: unknown gene

15. 2 Octaprenyl 3 methyl 6 methoxy 1 4 benzoquinone NADPH2 oxygen oxidoreductase, EC 1.14.13.-
   O2 + H+ + 2-Octaprenyl-3-methyl-6-methoxy-1,4-benzoquinone + NADPH → 2-Octaprenyl-3-methyl-5-hydroxy-6-methoxy-1,4-benzoquinone + NADP + H2O  (cytosol_0)
   Genes: unknown gene

16. 3-demethylubiquinone-9 3-o-methyltransferase, EC 2.1.1.64
   2-Octaprenyl-3-methyl-5-hydroxy-6-methoxy-1,4-benzoquinone + S-Adenosyl-L-methionine → H+ + S-Adenosyl-homocysteine + Ubiquinone-8  (cytosol_0)
   Genes: unknown gene

Subsystem: Ubiquinone and other terpenoid-quinone biosynthesis